Pathway: Protein processing in endoplasmic reticulum - Gavia stellata (red-throated loon)
KEGG pathway gste04141
Organism: Gavia stellata (red-throated loon) (Eukaryotes > Animals > Birds > other Neoaves)
The steps and any description are KEGG's general ones. This genome's genes are matched to them by orthology.
Only part of this genome's gene assignments is listed here.
Class: Genetic Information Processing > Folding, sorting and degradation

## Interactions and regulation (reference wiring, genes placed by orthology)
  Key: -> activation, -| inhibition, => induced expression, =| repressed expression, --- binding, -+- dissociation, ..> indirect effect, -/- lost interaction, ... state change.
  SEC13/SEC31A/SEC31B --- SEC23A group (SEC23A, SEC24A, SEC24C, SEC24D, SEC24B); SAR1A/SAR1B
  ERO1A/ERO1B -> P4HB group (P4HB, PDIA4, PDIA6, ERP29)
  104264113 [BCAP31] --- the complex of SSR1 + SEC61A2 group (SEC61A2, SEC61A1, SEC61B, SEC61G)
  SVIP -| UBXN4 group (UBXN4, UBXN2A, UBXN6, NSFL1C); NPLOC4
  SVIP --- VCP
  UBXN4 group --- VCP
  NPLOC4 --- VCP; UFD1
  EIF2S1 -> ATF4
  ERN1 -> TRAF2
  TRAF2 -> MAP3K5
  BAK1 -> CAPN11/CAPN2

## Genes
  MAN1A1 (104255310): mannosyl-oligosaccharide alpha-1,2-mannosidase [K01230; EC 3.2.1.113]
  MAN1C1 (104259051): mannosyl-oligosaccharide alpha-1,2-mannosidase [K01230; EC 3.2.1.113]
  CAPN11 (104256163): calpain-1 [K01367; EC 3.4.22.52]
  NGLY1 (104250548): peptide-N4-(N-acetyl-beta-glucosaminyl)asparagine amidase [K01456; EC 3.5.1.52]
  SKP1 (104259570): S-phase kinase-associated protein 1 [K03094]
  TRAF2 (104261965): TNF receptor-associated factor 2 [K03173; EC 2.3.2.27]
  EIF2S1 (104260862): translation initiation factor 2 subunit 1 [K03237]
  HSPA8 (104256519): heat shock cognate 71 kDa protein isoform X1 [K03283]
  CUL1 (104254100): cullin 1 [K03347]
  CAPN2 (104255472): calpain-2 [K03853; EC 3.4.22.53]
  HSP90AB1 (104261416): heat shock protein HSP 90-beta isoform X1 [K04079]
  HSP90AA1 (104262980): heat shock protein HSP 90-alpha [K04079]
  ATF4 (104252585): cyclic AMP-dependent transcription factor ATF-4 [K04374]
  MAP3K5 (104254793): mitogen-activated protein kinase kinase kinase 5 [K04426; EC 2.7.11.25]
  MAPK9 (104255912): mitogen-activated protein kinase 9 isoform X1 [K04440; EC 2.7.11.24]
  MAPK8 (104261666): mitogen-activated protein kinase 8 isoform X1 [K04440; EC 2.7.11.24]
  MAPK10 (104262317): mitogen-activated protein kinase 10 [K04440; EC 2.7.11.24]
  UBQLN1 (104251379): ubiquilin [K04523]
  UBQLN4 (104251654): ubiquilin [K04523]
  104264158: ubiquilin [K04523]
  UBE2J2 (104255845): ubiquitin-conjugating enzyme E2 J2 [K04554; EC 2.3.2.23]
  UBE2G2 (104258897): ubiquitin-conjugating enzyme E2 G2 [K04555; EC 2.3.2.23]
  UBE2G2 (104260831): ubiquitin-conjugating enzyme E2 G2 [K04555; EC 2.3.2.23]
  NFE2L2 (104253308): nuclear factor erythroid 2-related factor 2 isoform X1 [K05638]
  UBE2D1 (104252467): ubiquitin-conjugating enzyme E2 D1 isoform X1 [K06689; EC 2.3.2.23]
  STT3B (104255565): dolichyl-diphosphooligosaccharide--protein glycosyltransferase subunit STT3B [K07151; EC 2.4.99.18]
  STT3A (104264251): dolichyl-diphosphooligosaccharide--protein glycosyltransferase subunit STT3A [K07151; EC 2.4.99.18]
  SEC61G (104252430): protein transport protein SEC61 subunit gamma and related proteins [K07342]
  MBTPS2 (104264561): S2P endopeptidase [K07765; EC 3.4.24.85]
  SAR1A (104252615): GTP-binding protein SAR1 [K07953; EC 3.6.5.-]
  SAR1B (104257453): GTP-binding protein SAR1 [K07953; EC 3.6.5.-]
  CANX (104251251): calnexin [K08054]
  PDIA3 (104259373): protein disulfide-isomerase A3 [K08056; EC 5.3.4.1]
  CALR3 (104250547): calreticulin [K08057]
  MBTPS1 (104251136): membrane-bound transcription factor site-1 protease [K08653; EC 3.4.21.112]
  ERN1 (104250750): serine/threonine-protein kinase/endoribonuclease IRE1 [K08852; EC 2.7.11.1, 3.1.26.-]
  SEC61B (104263931): protein transport protein SEC61 subunit beta [K09481]
  HSPH1 (104251108): heat shock protein 110kDa [K09485]
  HSPA4L (104260741): heat shock protein 110kDa [K09485]
  HYOU1 (104253277): hypoxia up-regulated 1 [K09486]
  HSP90B1 (104251307): heat shock protein 90kDa beta [K09487]
  HSPA5 (104251353): 78 kDa glucose-regulated protein [K09490; EC 5.6.1.10]
  DNAJA2 (104255783): DnaJ homolog subfamily A member 2 [K09503]
  DNAJB11 (104254786): DnaJ homolog subfamily B member 11 [K09517]
  DNAJB12 (104255356): DnaJ homolog subfamily B member 12 [K09518]
  DNAJC1 (104260016): DnaJ homolog subfamily C member 1 [K09521]
  DNAJC3 (104257721): DnaJ homolog subfamily C member 3 [K09523]
  DNAJC5B (104250452): DnaJ homolog subfamily C member 5 [K09525]
  DNAJC5 (104256364): DnaJ homolog subfamily C member 5 [K09525]
  DNAJC10 (104250810): DnaJ homolog subfamily C member 10 [K09530; EC 1.8.4.-]
  SEC63 (104262722): translocation protein SEC63 [K09540]
  CRYAA (104261182): crystallin, alpha A [K09541]
  CRYAB (104256319): alpha-crystallin B chain [K09542]
  BAG1 (104251960): BCL2-associated athanogene 1 [K09555]
  BAG2 (104253065): BCL2-associated athanogene 2 [K09556]
  P4HB (104251831): protein disulfide-isomerase [K09580; EC 5.3.4.1]
  PDIA4 (104263601): protein disulfide-isomerase A4 [K09582; EC 5.3.4.1]
  PDIA6 (104251280): protein disulfide-isomerase A6 [K09584; EC 5.3.4.1]
  ERP29 (104252696): endoplasmic reticulum protein 29 [K09586]
  LMAN1 (104260971): lectin, mannose-binding 1 [K10080]
  LMAN2 (104251650): lectin, mannose-binding 2 [K10082]
  EDEM1 (104251873): ER degradation enhancer, mannosidase alpha-like 1 [K10084]
  EDEM2 (104250587): ER degradation enhancer, mannosidase alpha-like 2 [K10085]
  EDEM3 (104263735): ER degradation enhancer, mannosidase alpha-like 3 [K10086]
  FBXO2 (104250808): F-box protein 2 [K10099]
  104252015: F-box protein 6 [K10100]
  UBE2G1 (104262691): ubiquitin-conjugating enzyme E2 G1 [K10575; EC 2.3.2.23]
  UBE4B (104251260): ubiquitin conjugation factor E4 B [K10597; EC 2.3.2.27]
  AMFR (104254960): E3 ubiquitin-protein ligase AMFR [K10636; EC 2.3.2.36]
  MARCHF6 (104260678): E3 ubiquitin-protein ligase MARCH6 [K10661; EC 2.3.2.27]
  RNF185 (104252227): E3 ubiquitin-protein ligase RNF5/185 [K10666; EC 2.3.2.27]
  RAD23B (104263864): UV excision repair protein RAD23 [K10839]
  ERO1A (104258451): ERO1-like protein alpha [K10950; EC 1.8.4.-]
  SEC61A2 (104260291): protein transport protein SEC61 subunit alpha [K10956]
  SEC61A1 (104260753): protein transport protein SEC61 subunit alpha [K10956]
  ERO1B (104260780): ERO1-like protein beta [K10976; EC 1.8.4.-]
  UGGT1 (104250627): UDP-glucose:glycoprotein glucosyltransferase 1 [K11718; EC 2.4.1.-]
  UGGT2 (104257720): UDP-glucose:glycoprotein glucosyltransferase 2 [K11718; EC 2.4.1.-]
  ATXN3 (104251312): ataxin-3 [K11863; EC 3.4.22.-]
  SEC62 (104251637): translocation protein SEC62 [K12275]
  RPN1 (104251381): dolichyl-diphosphooligosaccharide---protein glycosyltransferase subunit 1 (ribophorin I) [K12666]
  RPN2 (104253818): dolichyl-diphosphooligosaccharide---protein glycosyltransferase subunit 2 (ribophorin II) [K12667]
  DDOST (104250490): dolichyl-diphosphooligosaccharide---protein glycosyltransferase subunit DDOST/WBP1 [K12670]
  SSR1 (104252295): translocon-associated protein subunit alpha [K13249]
  VCP (104258062): transitional endoplasmic reticulum ATPase [K13525]
  YOD1 (104252966): ubiquitin thioesterase OTU1 [K13719; EC 3.1.2.-]
  DERL2 (104253808): Derlin-2/3 [K13989]
  DERL3 (104264474): Derlin-2/3 [K13989]
  CKAP4 (104250373): cytoskeleton-associated protein 4 [K13999]
  RRBP1 (104264153): ribosome-binding protein 1 [K14000]
  SIL1 (104264605): nucleotide exchange factor SIL1 [K14001]
  SEC13 (104252188): protein transport protein SEC13 [K14004]
  SEC31A (104260352): protein transport protein SEC31 [K14005]
  SEC31B (104263447): protein transport protein SEC31 [K14005]
  SEC23A (104259525): protein transport protein Sec23A [K14006]
  SEC24A (104250796): protein transport protein SEC24 [K14007]
  SEC24C (104252162): protein transport protein SEC24 [K14007]
  SEC24D (104259490): protein transport protein SEC24 [K14007]
  SEC24B (104262539): protein transport protein SEC24 [K14007]
  ERLEC1 (104264555): endoplasmic reticulum lectin 1 [K14008]
  104264113: B-cell receptor-associated protein 31 [K14009]
  TRAM1 (104260205): translocating chain-associated membrane protein 1 [K14010]
  104261945: translocating chain-associated membrane protein 1 [K14010]
  UBXN6 (104258834): UBX domain-containing protein 6 [K14011]
  NSFL1C (104257587): UBX domain-containing protein 1 [K14012]
  SVIP (104263796): small VCP/p97-interacting protein [K14014]
  NPLOC4 (104256834): nuclear protein localization protein 4 [K14015]
  UFD1 (104250880): ubiquitin fusion degradation protein 1 [K14016]
  PLAA (104265035): phospholipase A-2-activating protein [K14018]
  WFS1 (104264035): wolfamin [K14020]
  BAK1 (104262102): Bcl-2 homologous antagonist/killer [K14021]
  SELENOS (104251955): selenoprotein S [K14025]
  HERPUD1 (104252622): homocysteine-responsive endoplasmic reticulum-resident ubiquitin-like domain member 1 protein [K14027]
  MAGT1 (104256527): dolichyl-diphosphooligosaccharide---protein glycosyltransferase subunit MAGT1/TUSC3 [K19478]
  TUSC3 (104261969): dolichyl-diphosphooligosaccharide---protein glycosyltransferase subunit MAGT1/TUSC3 [K19478]
  MAN1B1 (104258519): endoplasmic reticulum Man9GlcNAc2 1,2-alpha-mannosidase [K23741; EC 3.2.1.209]
  UBXN4 (104255216): UBX domain-containing protein 1/4 [K24348]
  UBXN2A (104251767): UBX domain-containing protein 2A [K24349]
  OSTC (104261543): oligosaccharyltransferase complex subunit OSTC [K26501]
